Alanine, aspartate and glutamate metabolism - Alistipes indistinctus
KEGG pathway ait00250
Organism: Alistipes indistinctus (Prokaryotes > Bacteria > Bacteroidota > Alistipes)
Genes are placed on KEGG's reference pathway by orthology. The organism may not use every step.
Class: Metabolism > Amino acid metabolism

[Reactions]
L-Glutamate => 4-Aminobutanoate. L-Glutamate <=> 4-Aminobutanoate + CO2 (R00261, EC 4.1.1.15). Catalysed by glutamate decarboxylase: AI2BBH_23050.
L-Glutamate <=> Ammonia + 2-Oxoglutarate. L-Glutamate + NADP+ + H2O <=> 2-Oxoglutarate + Ammonia + NADPH + H+ (R00248, EC 1.4.1.13, 1.4.1.4). Catalysed by glutamate dehydrogenase (NADP+): gdhB (AI2BBH_05560), gdhA (AI2BBH_15030); glutamate synthase (NADPH) small chain: AI2BBH_18950.
L-Glutamine + 2-Oxoglutarate => L-Glutamate. 2 L-Glutamate + NADP+ <=> L-Glutamine + 2-Oxoglutarate + NADPH + H+ (R00114, EC 1.4.1.13). Catalysed by glutamate synthase (NADPH) small chain: AI2BBH_18950.
L-Glutamate => L-Glutamine. ATP + L-Glutamate + Ammonia <=> ADP + Orthophosphate + L-Glutamine (R00253, EC 6.3.1.2). Catalysed by glutamine synthetase: glnA (AI2BBH_00230), AI2BBH_21030.
L-Glutamine => Ammonia + L-Glutamate. L-Glutamine + H2O <=> L-Glutamate + Ammonia (R00256, EC 3.5.1.2, 6.3.5.5). Catalysed by glutaminase: glsA (AI2BBH_23030); carbamoyl-phosphate synthase large subunit: AI2BBH_23110, AI2BBH_03420; carbamoyl-phosphate synthase small subunit: carA (AI2BBH_03410).
L-Glutamine => Carbamoyl phosphate. 2 ATP + L-Glutamine + HCO3- + H2O <=> 2 ADP + Orthophosphate + L-Glutamate + Carbamoyl phosphate (R00575, EC 6.3.5.5). Catalysed by carbamoyl-phosphate synthase large subunit: AI2BBH_23110, AI2BBH_03420; carbamoyl-phosphate synthase small subunit: carA.
2-Oxoglutaramate => 2-Oxoglutarate. 2-Oxoglutaramate + H2O <=> 2-Oxoglutarate + Ammonia (R00269, EC 3.5.1.3). Catalysed by omega-amidase: AI2BBH_18650.
L-Glutamine => D-Glucosamine 6-phosphate. L-Glutamine + D-Fructose 6-phosphate <=> L-Glutamate + D-Glucosamine 6-phosphate (R00768, EC 2.6.1.16). Catalysed by glutamine---fructose-6-phosphate transaminase (isomerizing): glmS (AI2BBH_23450).
L-Glutamine => 5-Phosphoribosylamine. 5-Phosphoribosylamine + Diphosphate + L-Glutamate <=> L-Glutamine + 5-Phospho-alpha-D-ribose 1-diphosphate + H2O (R01072, EC 2.4.2.14). Catalysed by amidophosphoribosyltransferase: purF (AI2BBH_15670), AI2BBH_15710.
2-Oxosuccinamate => Oxaloacetate. 2-Oxosuccinamate + H2O <=> Oxaloacetate + Ammonia (R00348, EC 3.5.1.3). Catalysed by omega-amidase: AI2BBH_18650.
L-Aspartate <=> Oxaloacetate. L-Aspartate + 2-Oxoglutarate <=> Oxaloacetate + L-Glutamate (R00355, EC 2.6.1.1). Catalysed by aspartate aminotransferase: aspC2 (AI2BBH_09410).
L-Aspartate => Oxaloacetate. L-Aspartate + H2O + Oxygen <=> Oxaloacetate + Ammonia + Hydrogen peroxide (R00357, EC 1.4.3.16). Catalysed by L-aspartate oxidase: AI2BBH_17900.
L-Aspartate => L-Asparagine. ATP + L-Aspartate + Ammonia <=> AMP + Diphosphate + L-Asparagine (R00483, EC 6.3.1.1). Catalysed by aspartate--ammonia ligase: asnA (AI2BBH_11830).
L-Asparagine => L-Aspartate. L-Asparagine + H2O <=> L-Aspartate + Ammonia (R00485, EC 3.5.1.1). Catalysed by L-asparaginase: AI2BBH_07140.
L-Aspartate => Fumarate. L-Aspartate <=> Fumarate + Ammonia (R00490, EC 4.3.1.1). Catalysed by aspartate ammonia-lyase: aspA (AI2BBH_19960).
L-Aspartate <=> L-Asparagine. ATP + L-Aspartate + L-Glutamine + H2O <=> AMP + Diphosphate + L-Asparagine + L-Glutamate (R00578, EC 6.3.5.4). Catalysed by asparagine synthase (glutamine-hydrolysing): AI2BBH_17110.
L-Aspartate => N6-(1,2-Dicarboxyethyl)-AMP. GTP + IMP + L-Aspartate <=> GDP + Orthophosphate + N6-(1,2-Dicarboxyethyl)-AMP (R01135, EC 6.3.4.4). Catalysed by adenylosuccinate synthase: purA (AI2BBH_12740).
N6-(1,2-Dicarboxyethyl)-AMP => Fumarate. N6-(1,2-Dicarboxyethyl)-AMP <=> Fumarate + AMP (R01083, EC 4.3.2.2). Catalysed by adenylosuccinate lyase: AI2BBH_04170.
L-Aspartate => N-Carbamoyl-L-aspartate. Carbamoyl phosphate + L-Aspartate <=> Orthophosphate + N-Carbamoyl-L-aspartate (R01397, EC 2.1.3.2). Catalysed by aspartate carbamoyltransferase catalytic subunit: pyrB (AI2BBH_23920); aspartate carbamoyltransferase regulatory subunit: pyrI (AI2BBH_23930).
L-Aspartate => N-(L-Arginino)succinate. ATP + L-Citrulline + L-Aspartate <=> AMP + Diphosphate + N-(L-Arginino)succinate (R01954, EC 6.3.4.5). Catalysed by argininosuccinate synthase: AI2BBH_16310.
N-(L-Arginino)succinate => Fumarate. N-(L-Arginino)succinate <=> Fumarate + L-Arginine (R01086, EC 4.3.2.1). Catalysed by argininosuccinate lyase: argH (AI2BBH_16030).
